Terpenoid backbone biosynthesis in Paramecium tetraurelia strain d4-2
Subsystem of Path2Models BMID000000140938, a genome-scale metabolic model of Paramecium tetraurelia strain d4-2. It holds 14 reactions and 17 genes.
The model assigns no subsystems; reactions are grouped by the KEGG pathway of their KEGG reaction, so a group may be only a fragment of its pathway. Arrows are two-way because the pipeline did not curate directions.

- H(+) + CoA + (3S)-3-hydroxy-3-methylglutaryl-CoA(5-) <=> acetoacetyl-CoA(4-) + H2O + acetyl-CoA(4-) in the intracellular. acetyl-CoA:acetoacetyl-CoA C-acetyltransferase (thioester-hydrolysing, carboxymethyl-forming) (EC 2.3.3.10, 4.1.3.5), encoded by GSPATT00022136001.
- CoA + acetoacetyl-CoA(4-) <=> 2 acetyl-CoA(4-) in the intracellular. Acetyl-CoA:acetyl-CoA C-acetyltransferase (EC 2.3.1.16, 2.3.1.9), encoded by GSPATT00026070001.
- Dimethylallyl diphosphate <=> Isopentenyl diphosphate in the intracellular. Isopentenyl-diphosphate delta3-delta2-isomerase (EC 5.3.3.2), encoded by GSPATT00007643001.
- H(+) + CO(2) + ADP + Isopentenyl diphosphate + phosphate <=> ATP + (R)-Mevalonate-5-diphosphate in the intracellular. ATP:(R)-5-diphosphomevalonate carboxy-lyase (adding ATP; isopentenyl-diphosphate-forming) (EC 4.1.1.33), encoded by GSPATT00008724001.
- (R)-Mevalonate-5-diphosphate + ADP <=> H(+) + ATP + (R)-5-phosphonatomevalonate(3-) in the intracellular. ATP:(R)-5-phosphomevalonate phosphotransferase (EC 2.7.4.2), encoded by GSPATT00017224001.
- H(+) + (R)-5-phosphonatomevalonate(3-) + ADP <=> ATP + (R)-mevalonate in the intracellular. ATP:(R)-mevalonate 5-phosphotransferase (EC 2.7.1.36), encoded by GSPATT00003653001 or PTMB.192 [PTMB_192].
- Dimethylallyl diphosphate + Isopentenyl diphosphate <=> Geranyl diphosphate + diphosphate(3-) in the intracellular. GPPSYN-RXN (EC 2.5.1.1, 2.5.1.10, 2.5.1.29), encoded by GSPATT00010551001.
- Geranyl diphosphate + Isopentenyl diphosphate <=> diphosphate(3-) + Farnesyl diphosphate in the intracellular. Geranyl-diphosphate:isopentenyl-diphosphate geranyltrans-transferase (EC 2.5.1.1, 2.5.1.10, 2.5.1.29), encoded by GSPATT00010551001.
- Farnesyl diphosphate + Isopentenyl diphosphate <=> diphosphate(3-) + Geranylgeranyl diphosphate in the intracellular. trans,trans-Farnesyl-diphosphate:isopentenyl-diphosphate farnesyltranstransferase (EC 2.5.1.29), encoded by GSPATT00010551001.
- Farnesyl diphosphate + Isopentenyl diphosphate <=> diphosphate(3-) + Dehydrodolichol diphosphate in the intracellular. (2E,6E)-farnesyl-diphosphate:isopentenyl-diphosphate cistransferase (adding 10-55 isopentenyl units) (EC 2.5.1.87), encoded by GSPATT00001702001.
- Farnesyl diphosphate + Protein-cysteine <=> diphosphate(3-) + S-Farnesyl protein in the intracellular. farnesyl-diphosphate:protein-cysteine farnesyltransferase (EC 2.5.1.58), encoded by GSPATT00009156001 or GSPATT00018136001.
- H2O + S-Farnesyl protein <=> a peptide + Protein C-terminal S-farnesyl-L-cysteine in the intracellular. CAAX protease (EC 3.4.22.-, 3.4.24.84), encoded by GSPATT00011590001 or GSPATT00020112001 or GSPATT00022344001.
- S-adenosyl-L-homocysteine + Protein C-terminal S-farnesyl-L-cysteine methyl ester <=> S-adenosyl-L-methionine + Protein C-terminal S-farnesyl-L-cysteine in the intracellular. S-Adenosyl-L-methionine:protein-C-terminal-S-farnesyl-L-cysteine O-methyltransferase (EC 2.1.1.100), encoded by GSPATT00010834001.
- H2O + dioxygen + S-(2E,6E)-farnesyl-L-cysteine <=> (2E,6E)-farnesal + hydrogen peroxide + L-cysteine zwitterion in the intracellular. S-(2E,6E)-farnesyl-L-cysteine oxidase (EC 1.8.3.5, 1.8.3.6), encoded by GSPATT00000286001 or PTMB.231c [PTMB_231c].